phaeogem Hapterophycus canaliculatus MALE: ketogenesis
Organism: Hapterophycus canaliculatus
4 reactions and 24 genes.

- NAD+ + (R)-3-hydroxybutanoate <-> acetoacetate + NADH + H+ in the cytosol. (R)-3-Hydroxybutanoate:NAD+ oxidoreductase, encoded by H_canaliculatus_M_contigs72591_1_1.
- 2 acetyl-CoA <-> acetoacetyl-CoA + coenzyme A in the cytosol. Acetyl-CoA:acetyl-CoA C-acetyltransferase, encoded by (H_canaliculatus_M_contigs3756_2_1) or (H_canaliculatus_M_contigs28832_1_2) or (H_canaliculatus_M_contigs64978_1_1 and H_canaliculatus_M_contigs7814_1_1 and H_canaliculatus_M_contigs7814_2_1) or (H_canaliculatus_M_contigs8212_2_1) or (H_canaliculatus_M_contigs1365_1_1) or (H_canaliculatus_M_contigs476_2_1) or (H_canaliculatus_M_contigs64978_1_1 and H_canaliculatus_M_contigs7814_1_1 and H_canaliculatus_M_contigs7814_2_1 and H_canaliculatus_M_contigs46421_1_1 and H_canaliculatus_M_contigs67190_1_1) or (H_canaliculatus_M_contigs21216_1_1) or (H_canaliculatus_M_contigs13991_1_1 and H_canaliculatus_M_contigs1365_1_1) or (H_canaliculatus_M_contigs4431_1_1 and H_canaliculatus_M_contigs476_2_1) or (H_canaliculatus_M_contigs42165_1_1) or (H_canaliculatus_M_contigs67190_1_1 and H_canaliculatus_M_contigs46421_1_1) or (H_canaliculatus_M_contigs8212_2_1 and H_canaliculatus_M_contigs21216_1_1) or (H_canaliculatus_M_contigs4431_1_1) or (H_canaliculatus_M_contigs7814_2_1) or (H_canaliculatus_M_contigs33072_1_1).
- acetoacetyl-CoA + H2O + acetyl-CoA <-> H+ + coenzyme A + (S)-3-hydroxy-3-methylglutaryl-CoA in the cytosol. (S)-3-Hydroxy-3-methylglutaryl-CoA acetoacetyl-CoA-lyase, encoded by (H_canaliculatus_M_contigs61244_1_1) or (H_canaliculatus_M_contigs28414_1_1) or (H_canaliculatus_M_contigs5313_1_1) or (H_canaliculatus_M_contigs5441_1_1) or (H_canaliculatus_M_contigs31952_1_1) or (H_canaliculatus_M_contigs26838_1_1) or (H_canaliculatus_M_contigs31952_1_1 and H_canaliculatus_M_contigs28414_1_1) or (H_canaliculatus_M_contigs31952_1_1 and H_canaliculatus_M_contigs5441_1_1 and H_canaliculatus_M_contigs28414_1_1 and H_canaliculatus_M_contigs61244_1_1).
- (S)-3-hydroxy-3-methylglutaryl-CoA -> acetoacetate + acetyl-CoA in the cytosol. (S)-3-Hydroxy-3-methylglutaryl-CoA acetoacetate-lyase, encoded by (H_canaliculatus_M_contigs11110_1_1) or (H_canaliculatus_M_contigs14001_1_1).

Genes: H_canaliculatus_M_contigs72591_1_1, H_canaliculatus_M_contigs3756_2_1, H_canaliculatus_M_contigs28832_1_2, H_canaliculatus_M_contigs64978_1_1, H_canaliculatus_M_contigs7814_1_1, H_canaliculatus_M_contigs7814_2_1, H_canaliculatus_M_contigs8212_2_1, H_canaliculatus_M_contigs1365_1_1, H_canaliculatus_M_contigs476_2_1, H_canaliculatus_M_contigs46421_1_1, H_canaliculatus_M_contigs67190_1_1, H_canaliculatus_M_contigs21216_1_1, H_canaliculatus_M_contigs13991_1_1, H_canaliculatus_M_contigs4431_1_1, H_canaliculatus_M_contigs42165_1_1, H_canaliculatus_M_contigs33072_1_1, H_canaliculatus_M_contigs11110_1_1, H_canaliculatus_M_contigs14001_1_1, H_canaliculatus_M_contigs61244_1_1, H_canaliculatus_M_contigs28414_1_1, H_canaliculatus_M_contigs5313_1_1, H_canaliculatus_M_contigs5441_1_1, H_canaliculatus_M_contigs31952_1_1, H_canaliculatus_M_contigs26838_1_1